Glycerolipid metabolism in Calypte anna

Class: Lipid metabolism. Proteins placed by automatic annotation (unreviewed entries).

Member: diacylglycerol kinase (ATP) (EC 2.7.1.107). Genes: N300_04844 (A0A091HKY9)
  a 1,2-diacyl-sn-glycerol + ATP = a 1,2-diacyl-sn-glycero-3-phosphate + ADP + H(+) [RHEA:10272]
  1,2-di-(9Z-octadecenoyl)-sn-glycerol + ATP = 1,2-di-(9Z-octadecenoyl)-sn-glycero-3-phosphate + ADP + H(+) [RHEA:40327]
  1-octadecanoyl-2-(5Z,8Z,11Z,14Z-eicosatetraenoyl)-sn-glycerol + ATP = 1-octadecanoyl-2-(5Z,8Z,11Z,14Z-eicosatetraenoyl)-sn-glycero-3-phosphate + ADP + H(+) [RHEA:40323]
Member: diacylglycerol kinase (ATP) (EC 2.7.1.107). Genes: N300_15879 (A0A091ICH5)
  a 1,2-diacyl-sn-glycerol + ATP = a 1,2-diacyl-sn-glycero-3-phosphate + ADP + H(+) [RHEA:10272]
  1,2-di-(9Z-octadecenoyl)-sn-glycerol + ATP = 1,2-di-(9Z-octadecenoyl)-sn-glycero-3-phosphate + ADP + H(+) [RHEA:40327]
  1-octadecanoyl-2-(5Z,8Z,11Z,14Z-eicosatetraenoyl)-sn-glycerol + ATP = 1-octadecanoyl-2-(5Z,8Z,11Z,14Z-eicosatetraenoyl)-sn-glycero-3-phosphate + ADP + H(+) [RHEA:40323]
  1,2-didecanoyl-sn-glycerol + ATP = 1,2-didecanoyl-sn-glycero-3-phosphate + ADP + H(+) [RHEA:43428]
Member: diacylglycerol kinase (ATP) (EC 2.7.1.107); alkylglycerol kinase (EC 2.7.1.93). Genes: N300_08867 (A0A091J2D5)
  a 1,2-diacyl-sn-glycerol + ATP = a 1,2-diacyl-sn-glycero-3-phosphate + ADP + H(+) [RHEA:10272]
  1,2-di-(9Z-octadecenoyl)-sn-glycerol + ATP = 1,2-di-(9Z-octadecenoyl)-sn-glycero-3-phosphate + ADP + H(+) [RHEA:40327]
  1-octadecanoyl-2-(5Z,8Z,11Z,14Z-eicosatetraenoyl)-sn-glycerol + ATP = 1-octadecanoyl-2-(5Z,8Z,11Z,14Z-eicosatetraenoyl)-sn-glycero-3-phosphate + ADP + H(+) [RHEA:40323]
  1,2-didecanoyl-sn-glycerol + ATP = 1,2-didecanoyl-sn-glycero-3-phosphate + ADP + H(+) [RHEA:43428]
  1-O-hexadecyl-2-acetyl-sn-glycerol + ATP = 1-O-hexadecyl-2-acetyl-sn-glycero-3-phosphate + ADP + H(+) [RHEA:41676]
  1-O-hexadecyl-sn-glycerol + ATP = 1-O-hexadecyl-sn-glycero-3-phosphate + ADP + H(+) [RHEA:41672]
  1-O-alkyl-2-acyl-sn-glycerol + ATP = 1-O-alkyl-2-acyl-sn-glycero-3-phosphate + ADP + H(+) [RHEA:44072]
  a 1-O-alkyl-sn-glycerol + ATP = a 1-O-alkyl-sn-glycero-3-phosphate + ADP + H(+) [RHEA:16937]
  1-O-hexadecyl-2-(9Z-octadecenoyl)-sn-glycerol + ATP = 1-O-hexadecyl-2-(9Z-octadecenoyl)-sn-glycero-3-phosphate + ADP + H(+) [RHEA:40407]
  1-O-hexadecyl-2-(5Z,8Z,11Z,14Z-eicosatetraenoyl)-sn-glycerol + ATP = 1-O-hexadecyl-2-(5Z,8Z,11Z,14Z-eicosatetraenoyl)-sn-glycero-3-phosphate + ADP + H(+) [RHEA:40403]
  1-hexadecanoyl-2-(9Z-octadecenoyl)-sn-glycerol + ATP = 1-hexadecanoyl-2-(9Z-octadecenoyl)-sn-glycero-3-phosphate + ADP + H(+) [RHEA:43416]
  1-eicosanoyl-2-(5Z,8Z,11Z,14Z)-eicosatetraenoyl-sn-glycerol + ATP = 1-eicosanoyl-2-(5Z,8Z,11Z,14Z)-eicosatetraenoyl-sn-glycero-3-phosphate + ADP + H(+) [RHEA:40331]
  1,2-di-(5Z,8Z,11Z,14Z)-eicosatetraenoyl-sn-glycerol + ATP = 1,2-di-(5Z,8Z,11Z,14Z)-eicosatetraenoyl-sn-glycero-3-phosphate + ADP + H(+) [RHEA:40351]
  1-hexadecanoyl-2-(5Z,8Z,11Z,14Z-eicosatetraenoyl)-sn-glycerol + ATP = 1-hexadecanoyl-2-(5Z,8Z,11Z,14Z-eicosatetraenoyl)-sn-glycero-3-phosphate + ADP + H(+) [RHEA:40335]
  1-octadecanoyl-2-(9Z-octadecenoyl)-sn-glycerol + ATP = 1-octadecanoyl-2-(9Z-octadecenoyl)-sn-glycero-3-phosphate + ADP + H(+) [RHEA:43424]
  1-octadecanoyl-2-(4Z,7Z,10Z,13Z,16Z,19Z-docosahexaenoyl)-sn-glycerol + ATP = 1-octadecanoyl-2-(4Z,7Z,10Z,13Z,16Z,19Z-docosahexaenoyl)-sn-glycero-3-phosphate + ADP + H(+) [RHEA:40359]
  1,2-ditetradecanoyl-sn-glycerol + ATP = 1,2-ditetradecanoyl-sn-glycero-3-phosphate + ADP + H(+) [RHEA:43444]
  1-(9Z-octadecenoyl)-2-hexadecanoyl-sn-glycerol + ATP = 1-(9Z)-octadecenoyl-2-hexadecanoyl-sn-glycero-3-phosphate + ADP + H(+) [RHEA:43420]
Member: diacylglycerol kinase (ATP) (EC 2.7.1.107). Genes: N300_01873 (A0A091HU92), N300_02309 (A0A091HXB9)
  1,2-di-(9Z-octadecenoyl)-sn-glycerol + ATP = 1,2-di-(9Z-octadecenoyl)-sn-glycero-3-phosphate + ADP + H(+) [RHEA:40327]
  a 1,2-diacyl-sn-glycerol + ATP = a 1,2-diacyl-sn-glycero-3-phosphate + ADP + H(+) [RHEA:10272]
Member: diacylglycerol kinase (ATP) (EC 2.7.1.107); alkylglycerol kinase (EC 2.7.1.93). Genes: N300_12746 (A0A091I4R2)
  1,2-di-(9Z-octadecenoyl)-sn-glycerol + ATP = 1,2-di-(9Z-octadecenoyl)-sn-glycero-3-phosphate + ADP + H(+) [RHEA:40327]
  a 1,2-diacyl-sn-glycerol + ATP = a 1,2-diacyl-sn-glycero-3-phosphate + ADP + H(+) [RHEA:10272]
  1-octadecanoyl-2-(5Z,8Z,11Z,14Z-eicosatetraenoyl)-sn-glycerol + ATP = 1-octadecanoyl-2-(5Z,8Z,11Z,14Z-eicosatetraenoyl)-sn-glycero-3-phosphate + ADP + H(+) [RHEA:40323]
  a 1-O-alkyl-sn-glycerol + ATP = a 1-O-alkyl-sn-glycero-3-phosphate + ADP + H(+) [RHEA:16937]
  1-O-hexadecyl-2-acetyl-sn-glycerol + ATP = 1-O-hexadecyl-2-acetyl-sn-glycero-3-phosphate + ADP + H(+) [RHEA:41676]
  1-O-hexadecyl-sn-glycerol + ATP = 1-O-hexadecyl-sn-glycero-3-phosphate + ADP + H(+) [RHEA:41672]
  1-O-alkyl-2-acyl-sn-glycerol + ATP = 1-O-alkyl-2-acyl-sn-glycero-3-phosphate + ADP + H(+) [RHEA:44072]
Member: diacylglycerol kinase (ATP) (EC 2.7.1.107). Genes: N300_01013 (A0A091HYU1)
  1,2-di-(9Z-octadecenoyl)-sn-glycerol + ATP = 1,2-di-(9Z-octadecenoyl)-sn-glycero-3-phosphate + ADP + H(+) [RHEA:40327]
  a 1,2-diacyl-sn-glycerol + ATP = a 1,2-diacyl-sn-glycero-3-phosphate + ADP + H(+) [RHEA:10272]
  1-octadecanoyl-2-(5Z,8Z,11Z,14Z-eicosatetraenoyl)-sn-glycerol + ATP = 1-octadecanoyl-2-(5Z,8Z,11Z,14Z-eicosatetraenoyl)-sn-glycero-3-phosphate + ADP + H(+) [RHEA:40323]
  1,2-didecanoyl-sn-glycerol + ATP = 1,2-didecanoyl-sn-glycero-3-phosphate + ADP + H(+) [RHEA:43428]
